MapMan bin: Protein homeostasis > autophagy > phagophore expansion > ATG8-phosphatidylethanolamine conjugation system > ATG8-maturation peptidase (ATG4)
Species: Durio zibethinus
Database: MapMan bin assignment (PLAZA 5.0)
Identifier: 19.3.3.4.2
Parent bin: Protein homeostasis > autophagy > phagophore expansion > ATG8-phosphatidylethanolamine conjugation system

Genes assigned to this bin (2):
- Duzib147G1378
- Duzib264G0158
